One subsystem of EMBL GEMs Caryophanon latum DSM 14151, a genome-scale metabolic model of Caryophanon latum DSM 14151: 67 reactions and 25 genes.
The model file names no subsystems; reactions are grouped by the subsystem or pathway that their identifiers have in BiGG, VMH, KEGG or MetaCyc, so a group may be only a fragment of its pathway.

1. D-alanine-D-alanine ligase (reversible), EC 6.3.2.4
   2 D-Alanine + ATP <=> ADP + D-Alanyl-D-alanine + H+ + Phosphate  (cytosol)
   Genes: WP_066461114.1

2. UDP-N-acetylmuramoyl-L-alanyl-D-glutamyl-meso-2,6-diaminopimeloyl-D-alanyl-D-alanine synthetase, EC 6.3.2.10
   D-Alanyl-D-alanine + ATP + UDP-N-acetylmuramoyl-L-alanyl-D-gamma-glutamyl-meso-2,6-diaminopimelate => ADP + H+ + Phosphate + UDP-N-acetylmuramoyl-L-alanyl-D-glutamyl-meso-2,6-diaminopimeloyl-D-alanyl-D-alanine  (cytosol)
   Genes: WP_066461113.1

3. Phospho-N-acetylmuramoyl-pentapeptide-transferase (meso-2,6-diaminopimelate), EC 2.7.8.13
   Undecaprenyl phosphate + UDP-N-acetylmuramoyl-L-alanyl-D-glutamyl-meso-2,6-diaminopimeloyl-D-alanyl-D-alanine => Undecaprenyl-diphospho-N-acetylmuramoyl-L-alanyl-D-glutamyl-meso-2,6-diaminopimeloyl-D-alanyl-D-alanine + UMP  (cytosol)
   Genes: WP_066463259.1

4. UDP-N-acetylglucosamine-N-acetylmuramyl-(pentapeptide)pyrophosphoryl-undecaprenol N-acetylglucosamine transferase, EC 2.4.1.227
   UDP-N-acetyl-D-glucosamine + Undecaprenyl-diphospho-N-acetylmuramoyl-L-alanyl-D-glutamyl-meso-2,6-diaminopimeloyl-D-alanyl-D-alanine => H+ + Undecaprenyl-diphospho-N-acetylmuramoyl-(N-acetylglucosamine)-L-ala-D-glu-meso-2,6-diaminopimeloyl-D-ala-D-ala + UDP  (cytosol)
   Genes: WP_066464260.1

5. Fatty-acid-CoA ligase (decanoate transport via vectoral Co-A coupling)
   ATP [cytosol] + CoA [cytosol] + Decanoate (n-C10:0) [periplasm] + H+ [periplasm] => AMP [cytosol] + Decanoyl-CoA (n-C10:0CoA) [cytosol] + H+ [cytosol] + Diphosphate [cytosol]
   Genes: WP_066466081.1

6. Fatty-acid-CoA ligase (dodecanoate transport via vectoral Co-A coupling)
   ATP [cytosol] + CoA [cytosol] + Dodecanoate (n-C12:0) [periplasm] + H+ [periplasm] => AMP [cytosol] + Dodecanoyl-CoA (n-C12:0CoA) [cytosol] + H+ [cytosol] + Diphosphate [cytosol]
   Genes: WP_066466081.1

7. Fatty-acid-CoA thioesterase (dodecanoate), EC 3.1.2.2
   Dodecanoyl-CoA (n-C12:0CoA) + H2O => CoA + Dodecanoate (n-C12:0) + H+  (cytosol)

8. Acyl-[acyl-carrier-protein] synthetase  (n-C12:0), EC 6.2.1.
   Acyl carrier protein + ATP + Dodecanoate (n-C12:0) => AMP + Dodecanoyl-ACP (n-C12:0ACP) + Diphosphate  (cytosol)

9. 3-oxoacyl-[acyl-carrier-protein] synthase (n-C14:0), EC 2.3.1.86
   Dodecanoyl-ACP (n-C12:0ACP) + H+ + Malonyl-[acyl-carrier protein] => 3-Oxotetradecanoyl-[acyl-carrier protein] + Acyl carrier protein + CO2  (cytosol)

10. 3-oxoacyl-[acyl-carrier-protein] reductase (n-C14:0), EC 2.3.1.86
   3-Oxotetradecanoyl-[acyl-carrier protein] + H+ + NADPH <=> (R)-3-Hydroxytetradecanoyl-[acyl-carrier protein] + NADP+  (cytosol)
   Genes: WP_066462564.1 or WP_066466277.1

11. 3-hydroxyacyl-[acyl-carrier-protein] dehydratase (n-C14:0), EC 4.2.1.59
   (R)-3-Hydroxytetradecanoyl-[acyl-carrier protein] => H2O + Trans-Tetradec-2-enoyl-[acyl-carrier protein]  (cytosol)

12. Enoyl-[acyl-carrier-protein] reductase (NADH) (n-C14:0), EC 2.3.1.-
   H+ + NADH + Trans-Tetradec-2-enoyl-[acyl-carrier protein] => Myristoyl-ACP (n-C14:0ACP) + NAD+  (cytosol)
   Genes: WP_066464018.1

13. 3-oxoacyl-[acyl-carrier-protein] synthase (n-C16:0), EC 2.3.1.86
   H+ + Malonyl-[acyl-carrier protein] + Myristoyl-ACP (n-C14:0ACP) => 3-Oxohexadecanoyl-[acyl-carrier protein] + Acyl carrier protein + CO2  (cytosol)

14. 3-oxoacyl-[acyl-carrier-protein] reductase (n-C16:0), EC 2.3.1.86
   3-Oxohexadecanoyl-[acyl-carrier protein] + H+ + NADPH <=> R-3-hydroxypalmitoyl-[acyl-carrier protein] + NADP+  (cytosol)
   Genes: WP_066462564.1 or WP_066466277.1

15. 3-hydroxyacyl-[acyl-carrier-protein] dehydratase (n-C16:0), EC 4.2.1.59
   R-3-hydroxypalmitoyl-[acyl-carrier protein] => H2O + Trans-Hexadec-2-enoyl-[acyl-carrier protein]  (cytosol)

16. Enoyl-[acyl-carrier-protein] reductase (NADH) (n-C16:0), EC 1.3.1.9
   H+ + NADH + Trans-Hexadec-2-enoyl-[acyl-carrier protein] => NAD+ + Palmitoyl-ACP (n-C16:0ACP)  (cytosol)
   Genes: WP_066464018.1

17. 3-oxoacyl-[acyl-carrier-protein] synthase (n-C18:0), EC 2.3.1.41
   H+ + Malonyl-[acyl-carrier protein] + Palmitoyl-ACP (n-C16:0ACP) => 3-Oxooctadecanoyl-[acyl-carrier protein] + Acyl carrier protein + CO2  (cytosol)

18. 3-oxoacyl-[acyl-carrier-protein] reductase (n-C18:0), EC 1.1.1.100
   3-Oxooctadecanoyl-[acyl-carrier protein] + H+ + NADPH <=> (R)-3-Hydroxyoctadecanoyl-[acyl-carrier protein] + NADP+  (cytosol)
   Genes: WP_066462564.1 or WP_066466277.1

19. 3-hydroxyacyl-[acyl-carrier-protein] dehydratase (n-C18:0), EC 4.2.1.61
   (R)-3-Hydroxyoctadecanoyl-[acyl-carrier protein] => H2O + Trans-octadec-2-enoyl-[acyl-carrier protein]  (cytosol)

20. Enoyl-[acyl-carrier-protein] reductase (NADH) (n-C18:0), EC 1.3.1.9
   H+ + NADH + Trans-octadec-2-enoyl-[acyl-carrier protein] => NAD+ + Octadecanoyl-ACP (n-C18:0ACP)  (cytosol)
   Genes: WP_066464018.1

21. Acyl-[acyl-carrier-protein] synthetase (n-C14:0), EC 6.2.1.20
   Acyl carrier protein + ATP + Tetradecanoate (n-C14:0) => AMP + Myristoyl-ACP (n-C14:0ACP) + Diphosphate  (cytosol)

22. Acyl-[acyl-carrier-protein] synthetase  (n-C14:1), EC 6.2.1.20
   Acyl carrier protein + ATP + Tetradecenoate (n-C14:1) => AMP + Diphosphate + Cis-tetradec-7-enoyl-[acyl-carrier protein] (n-C14:1)  (cytosol)

23. 3-oxoacyl-[acyl-carrier-protein] synthase (n-C16:1), EC 2.3.1.41
   H+ + Malonyl-[acyl-carrier protein] + Cis-tetradec-7-enoyl-[acyl-carrier protein] (n-C14:1) => 3-oxo-cis-palm-9-eoyl-[acyl-carrier protein] + Acyl carrier protein + CO2  (cytosol)

24. 3-oxoacyl-[acyl-carrier-protein] reductase (n-C16:1), EC 1.1.1.100
   3-oxo-cis-palm-9-eoyl-[acyl-carrier protein] + H+ + NADPH => (R)-3-hydroxy-cis-palm-9-eoyl-[acyl-carrier protein] + NADP+  (cytosol)
   Genes: WP_066462564.1 or WP_066466277.1

25. 3-hydroxyacyl-[acyl-carrier-protein] dehydratase (n-C16:1), EC 4.2.1.61
   (R)-3-hydroxy-cis-palm-9-eoyl-[acyl-carrier protein] => H2O + Trans-3-cis-9-palmitoleoyl-[acyl-carrier protein]  (cytosol)

26. Enoyl-[acyl-carrier-protein] reductase (NADH) (n-C16:1), EC 1.3.1.9
   H+ + NADH + Trans-3-cis-9-palmitoleoyl-[acyl-carrier protein] => Cis-hexadec-9-enoyl-[acyl-carrier protein] (n-C16:1) + NAD+  (cytosol)
   Genes: WP_066464018.1

27. 3-oxoacyl-[acyl-carrier-protein] synthase (n-C18:1), EC 2.3.1.179
   H+ + Cis-hexadec-9-enoyl-[acyl-carrier protein] (n-C16:1) + Malonyl-[acyl-carrier protein] => 3-oxo-cis-vacc-11-enoyl-[acyl-carrier protein] + Acyl carrier protein + CO2  (cytosol)

28. 3-oxoacyl-[acyl-carrier-protein] reductase (n-C18:1), EC 1.1.1.100
   3-oxo-cis-vacc-11-enoyl-[acyl-carrier protein] + H+ + NADPH => (R)-3-hydroxy-cis-vacc-11-enoyl-[acyl-carrier protein] + NADP+  (cytosol)
   Genes: WP_066462564.1 or WP_066466277.1

29. 3-hydroxyacyl-[acyl-carrier-protein] dehydratase (n-C18:1), EC 4.2.1.61
   (R)-3-hydroxy-cis-vacc-11-enoyl-[acyl-carrier protein] => H2O + Trans-3-cis-11-vacceoyl-[acyl-carrier protein]  (cytosol)

30. Enoyl-[acyl-carrier-protein] reductase (NADH) (n-C18:1), EC 1.3.1.9
   H+ + NADH + Trans-3-cis-11-vacceoyl-[acyl-carrier protein] => NAD+ + Cis-octadec-11-enoyl-[acyl-carrier protein] (n-C18:1)  (cytosol)
   Genes: WP_066464018.1

31. Acyl-[acyl-carrier-protein] synthetase  (n-C16:0), EC 6.2.1.20
   Acyl carrier protein + ATP + Hexadecanoate (n-C16:0) => AMP + Palmitoyl-ACP (n-C16:0ACP) + Diphosphate  (cytosol)

32. Acyl-[acyl-carrier-protein] synthetase  (n-C16:1)
   Acyl carrier protein + ATP + Hexadecenoate (n-C16:1) => AMP + Cis-hexadec-9-enoyl-[acyl-carrier protein] (n-C16:1) + Diphosphate  (cytosol)

33. Acyl-[acyl-carrier-protein] synthetase  (n-C18:1)
   Acyl carrier protein + ATP + Octadecenoate (n-C18:1) => AMP + Cis-octadec-11-enoyl-[acyl-carrier protein] (n-C18:1) + Diphosphate  (cytosol)

34. Acyl-[acyl-carrier-protein] synthetase  (n-C18:0), EC 6.2.1.20
   Acyl carrier protein + ATP + Octadecanoate (n-C18:0) => AMP + Octadecanoyl-ACP (n-C18:0ACP) + Diphosphate  (cytosol)

35. Fatty-acid-CoA ligase (tetradecanoate transport via vectoral Co-A coupling)
   ATP [cytosol] + CoA [cytosol] + H+ [periplasm] + Tetradecanoate (n-C14:0) [periplasm] => AMP [cytosol] + H+ [cytosol] + Diphosphate [cytosol] + Tetradecanoyl-CoA (n-C14:0CoA) [cytosol]
   Genes: WP_066466081.1

36. Fatty-acid-CoA ligase (tetradecenoate transport via vectoral Co-A coupling)
   ATP [cytosol] + CoA [cytosol] + H+ [periplasm] + Tetradecenoate (n-C14:1) [periplasm] => AMP [cytosol] + H+ [cytosol] + Diphosphate [cytosol] + Tetradecenoyl-CoA (n-C14:1CoA) [cytosol]
   Genes: WP_066466081.1

37. Fatty-acid-CoA thioesterase (tetradecenoate)
   H2O + Tetradecenoyl-CoA (n-C14:1CoA) => CoA + H+ + Tetradecenoate (n-C14:1)  (cytosol)

38. Fatty-acid-CoA ligase (hexadecanoate transport via vectoral Co-A coupling)
   ATP [cytosol] + CoA [cytosol] + H+ [periplasm] + Hexadecanoate (n-C16:0) [periplasm] => AMP [cytosol] + H+ [cytosol] + Palmitoyl-CoA (n-C16:0CoA) [cytosol] + Diphosphate [cytosol]
   Genes: WP_066466081.1

39. Fatty-acid-CoA ligase (hexadecenoate transport via vectoral Co-A coupling)
   ATP [cytosol] + CoA [cytosol] + H+ [periplasm] + Hexadecenoate (n-C16:1) [periplasm] => AMP [cytosol] + H+ [cytosol] + Hexadecenoyl-CoA (n-C16:1CoA) [cytosol] + Diphosphate [cytosol]
   Genes: WP_066466081.1

40. Fatty-acid-CoA ligase (octadecanoate transport via vectoral Co-A coupling)
   ATP [cytosol] + CoA [cytosol] + H+ [periplasm] + Octadecanoate (n-C18:0) [periplasm] => AMP [cytosol] + H+ [cytosol] + Diphosphate [cytosol] + Stearoyl-CoA (n-C18:0CoA) [cytosol]
   Genes: WP_066466081.1

41. Fatty-acid-CoA ligase (octadecenoate transport via vectoral Co-A coupling)
   ATP [cytosol] + CoA [cytosol] + H+ [periplasm] + Octadecenoate (n-C18:1) [periplasm] => AMP [cytosol] + H+ [cytosol] + Octadecenoyl-CoA (n-C18:1CoA) [cytosol] + Diphosphate [cytosol]
   Genes: WP_066466081.1

42. Fatty-acid-CoA ligase (hexanoate transport via vectoral Co-A coupling)
   ATP [cytosol] + CoA [cytosol] + H+ [periplasm] + Hexanoate (n-C6:0) [periplasm] => AMP [cytosol] + H+ [cytosol] + Hexanoyl-CoA (n-C6:0CoA) [cytosol] + Diphosphate [cytosol]
   Genes: WP_066466081.1

43. Fatty-acid-CoA ligase (octanoate transport via vectoral Co-A coupling)
   ATP [cytosol] + CoA [cytosol] + H+ [periplasm] + Octanoate (n-C8:0) [periplasm] => AMP [cytosol] + H+ [cytosol] + Octanoyl-CoA (n-C8:0CoA) [cytosol] + Diphosphate [cytosol]
   Genes: WP_066466081.1

44. Glucosamine-1-phosphate N-acetyltransferase, EC 2.3.1.157
   Acetyl-CoA + D-Glucosamine 1-phosphate => N-Acetyl-D-glucosamine 1-phosphate + CoA + H+  (cytosol)
   Genes: WP_066462762.1

45. UDP-N-acetylglucosamine diphosphorylase, EC 2.7.7.23
   N-Acetyl-D-glucosamine 1-phosphate + H+ + UTP => Diphosphate + UDP-N-acetyl-D-glucosamine  (cytosol)
   Genes: WP_066462762.1

46. UDP-N-acetylglucosamine 1-carboxyvinyltransferase, EC 2.5.1.7
   Phosphoenolpyruvate + UDP-N-acetyl-D-glucosamine => Phosphate + UDP-N-acetyl-3-O-(1-carboxyvinyl)-D-glucosamine  (cytosol)
   Genes: WP_066466346.1 or WP_066466371.1

47. UDP-N-acetylenolpyruvoylglucosamine reductase, EC 1.3.1.98
   H+ + NADPH + UDP-N-acetyl-3-O-(1-carboxyvinyl)-D-glucosamine => NADP+ + UDP-N-acetylmuramate  (cytosol)
   Genes: WP_066461153.1

48. UDP-N-acetylmuramoyl-L-alanine synthetase, EC 6.3.2.8
   L-Alanine + ATP + UDP-N-acetylmuramate => ADP + H+ + Phosphate + UDP-N-acetylmuramoyl-L-alanine  (cytosol)
   Genes: WP_066466627.1

49. UDP-N-acetylmuramoyl-L-alanyl-D-glutamate synthetase, EC 6.3.2.9
   ATP + D-Glutamate + UDP-N-acetylmuramoyl-L-alanine => ADP + H+ + Phosphate + UDP-N-acetylmuramoyl-L-alanyl-D-glutamate  (cytosol)
   Genes: WP_066463260.1

50. UDP-N-acetylmuramoyl-L-alanyl-D-glutamyl-meso-2,6-diaminopimelate synthetase, EC 6.3.2.13
   Meso-2,6-Diaminoheptanedioate + ATP + UDP-N-acetylmuramoyl-L-alanyl-D-glutamate => ADP + H+ + Phosphate + UDP-N-acetylmuramoyl-L-alanyl-D-gamma-glutamyl-meso-2,6-diaminopimelate  (cytosol)
   Genes: WP_066461540.1

51. UTP-glucose-1-phosphate uridylyltransferase (irreversible), EC 2.7.7.9
   D-Glucose 1-phosphate + H+ + UTP => Diphosphate + UDPglucose  (cytosol)
   Genes: WP_066465921.1

52. Glutamine-fructose-6-phosphate transaminase, EC 2.6.1.16
   D-Fructose 6-phosphate + L-Glutamine => D-Glucosamine 6-phosphate + L-Glutamate  (cytosol)
   Genes: WP_066465000.1

53. Phosphoglucosamine mutase, EC 5.4.2.10
   D-Glucosamine 1-phosphate <=> D-Glucosamine 6-phosphate  (cytosol)
   Genes: WP_066464998.1

54. Glutamate racemase, EC 5.1.1.3
   D-Glutamate <=> L-Glutamate  (cytosol)
   Genes: WP_066462011.1

55. Murein D,D-carboxypeptidase (murein5p3p) (periplasm), EC 3.4.16.4
   H2O + Two linked disacharide pentapeptide and tripeptide murein units (uncrosslinked, middle of chain) => D-Alanine + Two linked disacharide tetrapeptide and tripeptide murein units (uncrosslinked, middle of chain)  (extracellular space)
   Genes: WP_066462735.1

56. Myo-inositol 1-phosphatase, EC 3.1.3.25
   H2O + 1D-myo-Inositol 1-phosphate => Myo-Inositol + Phosphate  (cytosol)
   Genes: WP_066462199.1 or WP_066464032.1

57. Murein polymerizing transglycosylase
   2 Undecaprenyl-diphospho-N-acetylmuramoyl-(N-acetylglucosamine)-L-ala-D-glu-meso-2,6-diaminopimeloyl-D-ala-D-ala => 2 H+ + Two linked disacharide pentapeptide murein units (uncrosslinked, middle of chain) + 2 Undecaprenyl diphosphate  (extracellular space)
   Genes: WP_066465047.1

58. Murein crosslinking transpeptidase 1A:(A2pm->D-ala) (periplasm)
   Two linked disacharide pentapeptide murein units (uncrosslinked, middle of chain) => D-Alanine + Two disacharide linked murein units, pentapeptide crosslinked tetrapeptide (A2pm->D-ala) (middle of chain)  (extracellular space)
   Genes: WP_066465047.1

59. Murein D,D-carboxypeptidase (murein5px4p) (periplasm), EC 3.4.16.4
   H2O + Two disacharide linked murein units, pentapeptide crosslinked tetrapeptide (A2pm->D-ala) (middle of chain) => D-Alanine + Two disacharide linked murein units, tetrapeptide corsslinked tetrapeptide (A2pm->D-ala) (middle of chain)  (extracellular space)
   Genes: WP_066462735.1

60. Murein crosslinking transpeptidase 1B:(A2pm->A2pm) (periplasm)
   Two linked disacharide pentapeptide murein units (uncrosslinked, middle of chain) => D-Alanyl-D-alanine + Two disacharide linked murein units, pentapeptide corsslinked tripeptide (A2pm->A2pm) (middle of chain)  (extracellular space)
   Genes: WP_066465047.1

61. Murein D,D-carboxypeptidase (murein5p5p) (periplasm), EC 3.4.16.4
   H2O + Two linked disacharide pentapeptide murein units (uncrosslinked, middle of chain) => D-Alanine + Two linked disacharide pentapeptide and tetrapeptide murein units (uncrosslinked, middle of chain)  (extracellular space)
   Genes: WP_066462735.1

62. Murein D,D-carboxypeptidase (murein5p4p) (periplasm), EC 3.4.16.4
   H2O + Two linked disacharide pentapeptide and tetrapeptide murein units (uncrosslinked, middle of chain) => D-Alanine + Two linked disacharide tetrapeptide murein units (uncrosslinked, middle of chain)  (extracellular space)
   Genes: WP_066462735.1

63. Murein polymerizing transglycosylase 2 (three linked units)
   Two linked disacharide pentapeptide murein units (uncrosslinked, middle of chain) + Undecaprenyl-diphospho-N-acetylmuramoyl-(N-acetylglucosamine)-L-ala-D-glu-meso-2,6-diaminopimeloyl-D-ala-D-ala => H+ + Three linked disacharide pentapeptide murein units (uncrosslinked, middle of chain) + Undecaprenyl diphosphate  (extracellular space)
   Genes: WP_066465047.1

64. Murein crosslinking transpeptidase 1A:(A2pm->D-ala) (periplasm)
   Three linked disacharide pentapeptide murein units (uncrosslinked, middle of chain) => 2 D-Alanine + Three disacharide linked murein units (pentapeptide crosslinked tetrapeptide (A2pm->D-ala) tetrapeptide corsslinked tetrapeptide (A2pm->D-ala)) (middle of chain)  (extracellular space)
   Genes: WP_066465047.1

65. Murein D,D-carboxypeptidase (murein5px4px4p) (periplasm), EC 3.4.16.4
   H2O + Three disacharide linked murein units (pentapeptide crosslinked tetrapeptide (A2pm->D-ala) tetrapeptide corsslinked tetrapeptide (A2pm->D-ala)) (middle of chain) => D-Alanine + Three disacharide linked murein units (tetrapeptide crosslinked tetrapeptide (A2pm->D-ala) & tetrapeptide corsslinked tetrapeptide (A2pm->D-ala)) (middle of chain)  (extracellular space)
   Genes: WP_066462735.1

66. Undecaprenyl-diphosphatase (periplasm)
   H2O + Undecaprenyl diphosphate => H+ + Phosphate + Undecaprenyl phosphate  (extracellular space)
   Genes: WP_066464172.1

67. Undecaprenyl-diphosphatase
   H2O + Undecaprenyl diphosphate => H+ + Phosphate + Undecaprenyl phosphate  (cytosol)
   Genes: WP_066464100.1 or WP_066464172.1

Subsystem: Cell Envelope Biosynthesis